N(7)-methylguanine-tRNA biosynthesis in Cognatilysobacter lacus

Class: tRNA modification. Proteins placed by automatic annotation (unreviewed entries).

Member: tRNA (guanine(46)-N(7))-methyltransferase (EC 2.1.1.33). Genes: trmB (FW784_06610, A0A5D8Z6I1)
  guanosine(46) in tRNA + S-adenosyl-L-methionine = N(7)-methylguanosine(46) in tRNA + S-adenosyl-L-homocysteine [RHEA:42708]
